MapMan bin: Cellular respiration > oxidative phosphorylation > NADH dehydrogenase complex > non-core modules > beta subcomplex > component NDUFB9
Species: Setaria italica
Database: MapMan bin assignment (PLAZA 5.0)
Identifier: 2.4.1.4.2.7
Parent bin: Cellular respiration > oxidative phosphorylation > NADH dehydrogenase complex > non-core modules > beta subcomplex

Genes assigned to this bin (1):
- Seita.4G278700
